A KEGG organism pathway
Organism: Mycobacterium cookii (Prokaryotes > Bacteria > Actinomycetota > Mycobacterium)
The steps and any description are KEGG's general ones. This genome's genes are matched to them by orthology.

Genes
MCOO_11980: hypothetical protein [K02342; EC 2.7.7.7]
dnaQ (MCOO_28890): DNA polymerase III subunit epsilon [K02342; EC 2.7.7.7]
dnaE (MCOO_05710): DNA polymerase III subunit alpha [K02337; EC 2.7.7.7]
dnaZX (MCOO_28970): DNA polymerase III subunit gamma/tau [K02343; EC 2.7.7.7]
MCOO_28000: DNA polymerase III subunit delta' [K02341; EC 2.7.7.7]
MCOO_14650: hypothetical protein [K02340; EC 2.7.7.7]
dnaN (MCOO_31450): DNA polymerase III subunit beta [K02338; EC 2.7.7.7]
MCOO_31980: replicative DNA helicase [K02314; EC 5.6.2.3]
dnaG (MCOO_13970): DNA primase [K02316; EC 2.7.7.101]
MCOO_15490: hypothetical protein [K03111]
ssb (MCOO_31950): single-stranded DNA-binding protein [K03111]
rnhA (MCOO_22780): ribonuclease H [K03469; EC 3.1.26.4]
MCOO_12570: hypothetical protein [K22316; EC 3.1.26.4, 3.1.3.73]
rnhB (MCOO_00370): ribonuclease HII [K03470; EC 3.1.26.4]
polA (MCOO_06380): DNA polymerase I [K02335; EC 2.7.7.7]
ligA (MCOO_49210): DNA ligase A [K01972; EC 6.5.1.2]

Name of this pathway: DNA replication - Mycobacterium cookii
KEGG pathway mcoo03030
Class: Genetic Information Processing > Replication and repair
